One subsystem of KBase model GCF_001483965.1, a genome-scale metabolic model of Carnobacterium antarcticum: 8 reactions and 4 genes.
The model file names no subsystems; reactions are grouped by the subsystem or pathway that their identifiers have in BiGG, VMH, KEGG or MetaCyc, so a group may be only a fragment of its pathway.

- 2-Oxoglutarate + L-Isoleucine <-> L-Glutamate + 3MOP in the cytosol. L-Isoleucine:2-oxoglutarate aminotransferase (EC 2.6.1.42), encoded by NY10_RS08155 and NY10_RS06700. KEGG R02199.
- 2-Oxoglutarate + L-Valine <-> L-Glutamate + 3-Methyl-2-oxobutanoate in the cytosol. L-Valine:2-oxoglutarate aminotransferase (EC 2.6.1.42, 2.6.1.6), encoded by NY10_RS08155 and NY10_RS06700. KEGG R01214.
- 2-Oxoglutarate + L-Leucine <-> L-Glutamate + 4MOP in the cytosol. L-Leucine:2-oxoglutarate aminotransferase (EC 2.6.1.42, 2.6.1.6, 2.6.1.67), encoded by NY10_RS06700 and NY10_RS08155. KEGG R01090.
- Acetyl-CoA + Propionyl-CoA <-> CoA + 2-Methylacetoacetyl-CoA in the cytosol. acetyl-CoA:propanoyl-CoA 2-C-acetyltransferase (EC 2.3.1.16, 2.3.1.9), encoded by NY10_RS06715 and NY10_RS07260. KEGG R00927.
- NADH + H+ + 2-Methylacetoacetyl-CoA -> NAD + 2-methyl-3-hydroxy-butyryl-CoA in the cytosol. (2S,3S)-3-hydroxy-2-methylbutanoyl-CoA:NAD+ oxidoreductase (EC 1.1.1.178, 1.1.1.35), no gene assigned. KEGG R04203.
- 2-methyl-3-hydroxy-butyryl-CoA -> H2O + Tiglyl-CoA in the cytosol. (2S,3S)-3-Hydroxy-2-methylbutanoyl-CoA hydro-liase (EC 4.2.1.17), no gene assigned. KEGG R04204.
- HMG-CoA -> H2O + 3-Methylglutaconyl-CoA in the cytosol. (S)-3-Hydroxy-3-methylglutaryl-CoA hydro-lyase (trans-3-methylglutaconyl-CoA-forming) (EC 4.2.1.18), no gene assigned. KEGG R02085.
- ADP + Phosphate + H+ + 3-Methylglutaconyl-CoA -> ATP + H2CO3 + Dimethylacryloyl-CoA in the cytosol. 3-Methylcrotonoyl-CoA:carbon-dioxide ligase (ADP-forming) (EC 6.4.1.4), no gene assigned. KEGG R04138.

Subsystem: Valine, leucine and isoleucine degradation